Organism: Porcisia hertigi. Proteins placed by automatic annotation (unreviewed entries).

Other members. Genes: JKF63_02790 (A0A836HVW7), JKF63_00751 (A0A836I8T5), JKF63_06520 (A0A836IA75), JKF63_06581 (A0A836IKK6), JKF63_01560 (A0A836KZR7), JKF63_02193 (A0A836L1U6), JKF63_00162 (A0A836L6K7), JKF63_02985 (A0A836LFX0), JKF63_06804 (A0A836LJ50), JKF63_07181 (A0A836LKH1)

Pathway: glycosylphosphatidylinositol-anchor biosynthesis (glycolipid biosynthesis) in Porcisia hertigi.
